Transport, Outer Membrane Porin in Kordia algicida OT 1
Subsystem of EMBL GEMs Kordia algicida OT 1, a genome-scale metabolic model of Kordia algicida OT 1. It holds 58 reactions and 4 genes.
The model file names no subsystems; reactions are grouped by the subsystem or pathway that their identifiers have in BiGG, VMH, KEGG or MetaCyc, so a group may be only a fragment of its pathway.

1. Acetoacetate transport via diffusion (extracellular to periplasm)
   Acetoacetate [extracellular space] <-> Acetoacetate [periplasm]

2. Acetate transport via diffusion (extracellular to periplasm)
   Acetate [extracellular space] <-> Acetate [periplasm]
   Genes: WP_007094479.1 or WP_007095216.1

3. L-asparagine transport via diffusion (extracellular to periplasm)
   L-Asparagine [extracellular space] <-> L-Asparagine [periplasm]

4. Arsenite transport via diffusion (extracellular to periplasm)
   Arsenite [extracellular space] <-> Arsenite [periplasm]

5. Butyrate transport via diffusion (extracellular to periplasm)
   Butyrate (n-C4:0) [extracellular space] <-> Butyrate (n-C4:0) [periplasm]
   Genes: WP_007094479.1 or WP_007095216.1

6. Calcium (Ca+2) transport via diffusion (extracellular to periplasm), EC 3.6.3.8
   Calcium [extracellular space] <-> Calcium [periplasm]
   Genes: WP_007094479.1 or WP_007095216.1

7. L-Cysteinylglycine transport via diffusion (extracellular to periplasm)
   Cys-Gly [extracellular space] <-> Cys-Gly [periplasm]

8. Chloride (Cl-1) transport via diffusion (extracellular to periplasm)
   Chloride [extracellular space] <-> Chloride [periplasm]
   Genes: WP_007094479.1 or WP_007095216.1

9. CO2 transport via diffusion (extracellular to periplasm)
   CO2 [extracellular space] <-> CO2 [periplasm]
   Genes: WP_007094479.1 or WP_007095216.1

10. Copper (Cu+2) transport via diffusion (extracellular to periplasm)
   Cu2+ [extracellular space] <-> Cu2+ [periplasm]
   Genes: WP_007094479.1 or WP_007095216.1

11. Decanoate transport via diffusion (extracellular to periplasm)
   Decanoate (n-C10:0) [extracellular space] <-> Decanoate (n-C10:0) [periplasm]

12. Ethanol transport via diffusion (extracellular to periplasm)
   Ethanol [extracellular space] <-> Ethanol [periplasm]
   Genes: WP_007094479.1 or WP_007095216.1

13. Iron (II) transport via diffusion (extracellular to periplasm)
   Fe2+ [extracellular space] <-> Fe2+ [periplasm]
   Genes: WP_007094479.1 or WP_007095216.1

14. Iron (III) transport via diffusion (extracellular to periplasm)
   Fe3+ [extracellular space] <-> Fe3+ [periplasm]
   Genes: WP_007094479.1 or WP_007095216.1

15. Formate transport via diffusion (extracellular to periplasm)
   Formate [extracellular space] <-> Formate [periplasm]
   Genes: WP_007094479.1 or WP_007095216.1

16. D-glucose 1-phosphate transport via diffusion
   D-Glucose 1-phosphate [extracellular space] <-> D-Glucose 1-phosphate [periplasm]

17. Glycero-3-phosphoethanolamine transport via diffusion (extracellular to periplasm)
   Sn-Glycero-3-phosphoethanolamine [extracellular space] <-> Sn-Glycero-3-phosphoethanolamine [periplasm]

18. Glycerophoglycerol transport via diffusion (extracellular to periplasm)
   Glycerophosphoglycerol [extracellular space] <-> Glycerophosphoglycerol [periplasm]

19. D-galactose 1-phosphate transport via diffusion (extracellular to periplasm)
   Alpha-D-Galactose 1-phosphate [extracellular space] <-> Alpha-D-Galactose 1-phosphate [periplasm]

20. D-galactose transport via diffusion (extracellular to periplasm)
   D-Galactose [extracellular space] <-> D-Galactose [periplasm]

21. D-galacturonate transport via diffusion (extracellular to periplasm)
   D-Galacturonate [extracellular space] <-> D-Galacturonate [periplasm]
   Genes: WP_007094479.1 or WP_007095216.1

22. D-gluconate transport via diffusion (extracellular to periplasm)
   D-Gluconate [extracellular space] <-> D-Gluconate [periplasm]

23. Glucose transport via diffusion (extracellular to periplasm)
   D-Glucose [extracellular space] <-> D-Glucose [periplasm]

24. D-glucuronat transport via diffusion (extracellular to periplasm)
   D-Glucuronate [extracellular space] <-> D-Glucuronate [periplasm]
   Genes: WP_007094479.1 or WP_007095216.1

25. L-glutamine transport via diffusion (extracellular to periplasm)
   L-Glutamine [extracellular space] <-> L-Glutamine [periplasm]

26. Glycerol transport via diffusion (extracellular to periplasm)
   Glycerol [extracellular space] <-> Glycerol [periplasm]
   Genes: WP_007094479.1 or WP_007095216.1

27. H2O transport via diffusion (extracellular to periplasm)
   H2O [extracellular space] <-> H2O [periplasm]
   Genes: WP_007094479.1 or WP_007095216.1 or WP_007096257.1 or WP_007097054.1 (can also be spontaneous)

28. Hydrogen transport via diffusion (extracellular to periplasm)
   H2 [extracellular space] <-> H2 [periplasm]
   Genes: WP_007094479.1 or WP_007095216.1

29. Proton transport via diffusion (extracellular to periplasm)
   H+ [extracellular space] <-> H+ [periplasm]
   Genes: WP_007094479.1 or WP_007095216.1

30. Hypoxanthine transport via diffusion (extracellular to periplasm)
   Hypoxanthine [extracellular space] <-> Hypoxanthine [periplasm]
   Genes: WP_007094479.1 or WP_007095216.1

31. L-isoleucine transport via diffusion (extracellular to periplasm)
   L-Isoleucine [extracellular space] <-> L-Isoleucine [periplasm]
   Genes: WP_007094479.1 or WP_007095216.1

32. Inositol transport via diffusion (extracellular to periplasm)
   Myo-Inositol [extracellular space] <-> Myo-Inositol [periplasm]

33. Potassium transport via diffusion (extracellular to periplasm)
   Potassium [extracellular space] <-> Potassium [periplasm]
   Genes: WP_007094479.1 or WP_007095216.1

34. L-alanyl-D-glutamate transport via diffusion (extracellular to periplasm)
   L-alanine-D-glutamate [extracellular space] <-> L-alanine-D-glutamate [periplasm]

35. L-alanyl-L-glutamate transport via diffusion (extracellular to periplasm)
   L-alanine-L-glutamate [extracellular space] <-> L-alanine-L-glutamate [periplasm]

36. Lactose transport via diffusion (extracellular to periplasm)
   Lactose [extracellular space] <-> Lactose [periplasm]

37. L-leucine transport via diffusion (extracellular to periplasm)
   L-Leucine [extracellular space] <-> L-Leucine [periplasm]
   Genes: WP_007094479.1 or WP_007095216.1

38. L-lysine transport via diffusion (extracellular to periplasm)
   L-Lysine [extracellular space] <-> L-Lysine [periplasm]
   Genes: WP_007094479.1 or WP_007095216.1

39. Melibiose transport via diffusion (extracellular to periplasm)
   Melibiose [extracellular space] <-> Melibiose [periplasm]

40. Methanol transport via diffusion (extracellular to periplasm)
   Methanol [extracellular space] <-> Methanol [periplasm]
   Genes: WP_007094479.1 or WP_007095216.1

41. Magnesium (Mg+2) transport via diffusion (extracellular to periplasm)
   Magnesium [extracellular space] <-> Magnesium [periplasm]
   Genes: WP_007094479.1 or WP_007095216.1

42. Sodium transport via diffusion (extracellular to periplasm)
   Sodium [extracellular space] <-> Sodium [periplasm]
   Genes: WP_007094479.1 or WP_007095216.1

43. Ammonia transport via diffusion (extracellular to periplasm)
   Ammonium [extracellular space] <-> Ammonium [periplasm]
   Genes: WP_007094479.1 or WP_007095216.1 (can also be spontaneous)

44. Nickel transport via diffusion (extracellular to periplasm)
   Nickel [extracellular space] <-> Nickel [periplasm]
   Genes: WP_007094479.1 or WP_007095216.1

45. NMN transport via diffusion (extracellular to periplasm)
   NMN [extracellular space] <-> NMN [periplasm]

46. Nitrite transport via diffusion (extracellular to periplasm)
   Nitrite [extracellular space] <-> Nitrite [periplasm]
   Genes: WP_007094479.1 or WP_007095216.1

47. Nitrate transport via diffusion (extracellular to periplasm)
   Nitrate [extracellular space] <-> Nitrate [periplasm]
   Genes: WP_007094479.1 or WP_007095216.1

48. Octanoate transport via diffusion (extracellular to periplasm)
   Octanoate (n-C8:0) [extracellular space] <-> Octanoate (n-C8:0) [periplasm]

49. Phosphate transport via diffusion (extracellular to periplasm)
   Phosphate [extracellular space] <-> Phosphate [periplasm]
   Genes: WP_007094479.1 or WP_007095216.1

50. Propionate transport via diffusion
   Propionate (n-C3:0) [extracellular space] <-> Propionate (n-C3:0) [periplasm]
   Genes: WP_007094479.1 or WP_007095216.1

51. L-Prolinylglycine transport via diffusion (extracellular to periplasm)
   L-Prolinylglycine [extracellular space] <-> L-Prolinylglycine [periplasm]

52. L-proline transport via diffusion (extracellular to periplasm)
   L-Proline [extracellular space] <-> L-Proline [periplasm]

53. Pyruvate transport via diffusion (extracellular to periplasm)
   Pyruvate [extracellular space] <-> Pyruvate [periplasm]
   Genes: WP_007094479.1 or WP_007095216.1

54. Sulfate transport via diffusion (extracellular to periplasm)
   Sulfate [extracellular space] <-> Sulfate [periplasm]
   Genes: WP_007094479.1 or WP_007095216.1

55. Taurine transport via diffusion (extracellular to periplasm)
   Taurine [extracellular space] <-> Taurine [periplasm]
   Genes: WP_007094479.1 or WP_007095216.1

56. L-valine transport via diffusion (extracellular to periplasm)
   L-Valine [extracellular space] <-> L-Valine [periplasm]
   Genes: WP_007094479.1 or WP_007095216.1

57. D-xylose transport via diffusion (extracellular to periplasm)
   D-Xylose [extracellular space] <-> D-Xylose [periplasm]

58. Zinc (Zn+2) transport via diffusion (extracellular to periplasm)
   Zinc [extracellular space] <-> Zinc [periplasm]
   Genes: WP_007094479.1 or WP_007095216.1

Genes: WP_007094479.1, WP_007095216.1, WP_007096257.1, WP_007097054.1